Organism: Lactuca sativa
Source: MapMan bin assignment (PLAZA 5.0)

Genes assigned to this bin (1):
- Lsat_1_v5_gn_5_15280

MapMan bin: RNA processing > organelle machinery > RNA modification > C-to-U RNA editing > PPR-type RNA editing factor activities > RNA editing factor (OTP71)
Identifier: 16.11.3.3.4.27
Parent bin: RNA processing > organelle machinery > RNA modification > C-to-U RNA editing > PPR-type RNA editing factor activities
